Pentose phosphate pathway in unclassified Muribaculaceae (metagenomic species pangenome msp_0753)
Subsystem of Gut microbiome atlas model msp_0753, a genome-scale metabolic model of unclassified Muribaculaceae (metagenomic species pangenome msp_0753). It holds 15 reactions.
The model file names no subsystems; reactions are grouped by the subsystem or pathway that their identifiers have in BiGG, VMH, KEGG or MetaCyc, so a group may be only a fragment of its pathway.

1. ATP:D-ribose 5-phosphotransferase, EC 2.7.1.15
   ATP + D-Ribose -> ADP + ribose-5-phosphate  (cytosol)

2. ATP:D-ribose-5-phosphate pyrophosphotransferase, EC 2.7.6.1
   ATP + ribose-5-phosphate -> AMP + PRPP  (cytosol)

3. D-Ribose-5-phosphate ketol-isomerase, EC 5.3.1.6
   ribose-5-phosphate <-> D-Ribulose5-phosphate  (cytosol)

4. D-Ribulose-5-phosphate 3-epimerase, EC 5.1.3.1
   D-Ribulose5-phosphate <-> D-Xylulose5-phosphate  (cytosol)

5. D-Ribose 1,5-phosphomutase, EC 5.4.2.2, 5.4.2.7
   Ribose 1-phosphate <-> ribose-5-phosphate  (cytosol)

6. 2-Deoxy-D-ribose-5-phosphate acetaldehyde-lyase, EC 4.1.2.4
   deoxyribose-5-phosphate <-> Acetaldehyde + Glyceraldehyde3-phosphate  (cytosol)

7. Sedoheptulose-7-phosphate:D-glyceraldehyde-3-phosphate, EC 2.2.1.1
   Glyceraldehyde3-phosphate + Sedoheptulose7-phosphate -> ribose-5-phosphate + D-Xylulose5-phosphate  (cytosol)

8. Sedoheptulose-7-phosphate:D-glyceraldehyde-3-phosphate, EC 2.2.1.2
   Glyceraldehyde3-phosphate + Sedoheptulose7-phosphate <-> D-fructose-6-phosphate + D-Erythrose4-phosphate  (cytosol)

9. 2-dehydro-3-deoxy-D-gluconate-6-phosphate, EC 4.1.2.14
   2-Keto-3-deoxy-6-phosphogluconate <-> Pyruvate + Glyceraldehyde3-phosphate  (cytosol)

10. beta-D-Glucose:NAD+ 1-oxoreductase, EC 1.1.1.47
   NAD + beta-D-Glucose <-> NADH + H+ + Gluconolactone  (cytosol)

11. beta-D-Glucose:NADP+ 1-oxoreductase, EC 1.1.1.47
   NADP + beta-D-Glucose <-> NADPH + H+ + Gluconolactone  (cytosol)

12. ATP:2-dehydro-3-deoxy-D-gluconate 6-phosphotransferase, EC 2.7.1.45
   ATP + 2-keto-3-deoxygluconate -> ADP + 2-Keto-3-deoxy-6-phosphogluconate  (cytosol)

13. D-gluconate:NADP+ oxidoreductase, EC 1.1.1.215
   NADPH + H+ + 2-Dehydro-D-gluconate -> NADP + GLCN  (cytosol)

14. Deoxyribokinase, EC 2.7.1.15
   ADP + deoxyribose-5-phosphate <-> ATP + Thyminose  (cytosol)

15. glycerate kinase, EC 2.7.1.31
   ATP + Glycerate -> ADP + 2-Phospho-D-glycerate  (cytosol)